Gut microbiome atlas model msp_0817: Pantothenate and CoA biosynthesis
Organism: unclassified Faecalibacterium (metagenomic species pangenome msp_0817)
11 reactions.
The model file names no subsystems; reactions are grouped by the subsystem or pathway that their identifiers have in BiGG, VMH, KEGG or MetaCyc, so a group may be only a fragment of its pathway.

1. 2-Acetolactate pyruvate-lyase (carboxylating), EC 2.2.1.6, 4.1.3.18
   2 Pyruvate + H+ → CO2 + ALCTT  (cytosol)

2. 2,3-Dihydroxy-3-methylbutanoate hydro-lyase, EC 4.2.1.9
   2,3-Dihydroxy-isovalerate → H2O + 3-Methyl-2-oxobutanoate  (cytosol)

3. (R)-Pantoate:NADP+ 2-oxidoreductase, EC 1.1.1.169
   NADPH + H+ + 2-Dehydropantoate → NADP + Pantoate  (cytosol)

4. ATP:pantothenate 4'-phosphotransferase, EC 2.7.1.33, 2.7.1.34
   ATP + Pantetheine → ADP + Phosphopantetheine  (cytosol)

5. ATP:pantetheine-4'-phosphate adenylyltransferase, EC 2.7.7.3
   ATP + Phosphopantetheine ⇌ PPi + Dephospho-CoA  (cytosol)

6. ATP:dephospho-CoA 3'-phosphotransferase, EC 2.7.1.24
   ATP + Dephospho-CoA → ADP + CoA  (cytosol)

7. ATP:pantothenate 4'-phosphotransferase, EC 2.7.1.33
   ATP + N-Pantothenoylcysteine ⇌ ADP + (R)-4'-Phosphopantothenoyl-L-cysteine  (cytosol)

8. N-[(R)-4'-Phosphopantothenoyl]-L-cysteine carboxy-lyase, EC 4.1.1.36
   H+ + (R)-4'-Phosphopantothenoyl-L-cysteine → CO2 + Phosphopantetheine  (cytosol)

9. CoA:apo-[acyl-carrier-protein] pantetheinephosphotransferase, EC 2.7.8.7
   CoA + apo-ACP → Adenosine 3-5-bisphosphate + ACP  (cytosol)

10. ATP:pantothenate 4'-phosphotransferase, EC 2.7.1.33
   ATP + PAN → ADP + 4-phosphopantothenate  (cytosol)

11. phosphopantothenate-cysteine ligase, EC 6.3.2.5
   CTP + L-Cysteine + 4-phosphopantothenate → PPi + CMP + (R)-4'-Phosphopantothenoyl-L-cysteine  (cytosol)